Organism: Brachyspira intermedia PWSA, genome GCF_000223215.1 (Spirochaetota); 9 of 16 orthologous groups of one pathway present.

- RsmA, 16S rRNA A1518 and A1519 N6-dimethyltransferase RsmA/KsgA/DIM1 (COG0030; EC 2.1.1.182): BINT_RS04460 (WP_014487362.1, 281 aa)
- RsmC, 16S rRNA G1207 or 23S rRNA G1835 methylase RsmC/RlmG (COG2813; EC 2.1.1.172;EC 2.1.1.174): BINT_RS11670 (WP_014488784.1, 202 aa)
- RsmD, 16S rRNA G966 N2-methylase RsmD (COG0742; EC 2.1.1.171): BINT_RS12895 (WP_014489008.1, 187 aa)
- RsmG, 16S rRNA G527 N7-methylase RsmG (COG0357; EC 2.1.1.170): BINT_RS02795 (WP_014487038.1, 206 aa)
- RmsH, 16S rRNA C1402 N4-methylase RsmH (COG0275; EC 2.1.1.199): BINT_RS09410 (WP_014488341.1, 300 aa)
- RsmI, 16S rRNA C1402 (ribose-2'-O) methylase RsmI (COG0313; EC 2.1.1.198): BINT_RS00075 (WP_268741626.1, 274 aa), BINT_RS01760 (WP_014486845.1, 224 aa)
- RimM, 16S rRNA maturation factor RimM (COG0806): BINT_RS13050 (WP_041177493.1, 169 aa)
- RsuA, 16S rRNA U516 or 23S rRNA U2605 pseudouridylate synthase RsuA (COG1187; EC 5.4.99.19): BINT_RS11520 (WP_014488757.1, 229 aa), BINT_RS13675 (WP_014489160.1, 349 aa)
- YbeY, 16S rRNA maturation RNase YbeY (COG0319): BINT_RS02075 (WP_014486905.1, 141 aa)
Not found in this genome: RsmB (COG0144), RsmE (COG1385), IMP4 (COG2136), Nop10 (COG2260), Tsr3 (COG2042), GAR1 (COG3277), RlmE (COG0293)

Pathway or system: 16S rRNA modification.
